Phytohormone action > signalling peptides > CRP (cysteine-rich-peptide) category > EPF/EPFL-peptide activity > EPF-peptide receptor (TMM)
Hordeum vulgare, MapMan bin assignment (PLAZA 5.0)

Identifier: 11.10.2.3.3
Parent bin: Phytohormone action > signalling peptides > CRP (cysteine-rich-peptide) category > EPF/EPFL-peptide activity

Genes assigned to this bin (1):
- Horvu_MOREX_2H01G524200
